16bestgem Saccharina latissima FEMALE: L-proline biosynthesis III
Organism: Saccharina latissima
3 reactions and 7 genes.

1. Ornithine--oxo-glutarate aminotransferase (ORNITHINE-GLU-AMINOTRANSFERASE-RXN)
   L-ornithine + 2-oxoglutarate ⇌ L-glutamate + L-glutamate-5-semialdehyde  (cytosol)
   Genes: (S_latissima_F_contig441_11806_1) or (S_latissima_F_contig1162_1298_1)

2. L-glutamate 5-semialdehyde dehydratase (spontaneous) (SPONTPRO-RXN)
   H+ + H2O + (S)-1-pyrroline-5-carboxylate ⇌ L-glutamate-5-semialdehyde  (cytosol)

3. L-Proline:NAD+ 5-oxidoreductase (PYRROLINECARBREDUCT-RXN)
   (S)-1-pyrroline-5-carboxylate + NAD(P)H + 2 H+ → L-proline + NAD(P)+  (cytosol)
   Genes: (S_latissima_F_contig1818_5122_1 and S_latissima_F_contig99_17607_1 and S_latissima_F_contig99_17606_1) or (S_latissima_F_contig1818_5122_1) or (S_latissima_F_contig1774_4924_1) or (S_latissima_F_contig99_17607_1 and S_latissima_F_contig99_17606_1) or (S_latissima_F_contig99_17607_1) or (S_latissima_F_contig99_17606_1) or (S_latissima_F_contig1774_4923_1)

Genes: S_latissima_F_contig441_11806_1, S_latissima_F_contig1162_1298_1, S_latissima_F_contig1818_5122_1, S_latissima_F_contig99_17607_1, S_latissima_F_contig99_17606_1, S_latissima_F_contig1774_4924_1, S_latissima_F_contig1774_4923_1